Organism: Setaria italica
Source: MapMan bin assignment (PLAZA 5.0)

Genes assigned to this bin (1):
- Seita.5G361000

MapMan bin: RNA processing > organelle machinery > RNA modification > C-to-U RNA editing > PPR-type RNA editing factor activities > RNA editing factor (MEF10)
Identifier: 16.11.3.3.4.8
Parent bin: RNA processing > organelle machinery > RNA modification > C-to-U RNA editing > PPR-type RNA editing factor activities
